Organism: Sinomicrobium pectinilyticum. Proteins placed by automatic annotation (unreviewed entries).

Sub-pathway: N(2)-acetyl-L-ornithine from L-glutamate
Step 2 of 4: acetylglutamate kinase (EC 2.7.2.8). Genes: argB (ED312_17465, A0A3N0E344)
  N-acetyl-L-glutamate + ATP = N-acetyl-L-glutamyl 5-phosphate + ADP [RHEA:14629]
Step 3 of 4: N-acetyl-gamma-glutamyl-phosphate reductase (EC 1.2.1.38). Genes: argC (ED312_17445, A0A3N0E347)
  N-acetyl-L-glutamate 5-semialdehyde + phosphate + NADP(+) = N-acetyl-L-glutamyl 5-phosphate + NADPH + H(+) [RHEA:21588]

Sub-pathway: carbamoyl phosphate from bicarbonate
Step 1 of 1: carbamoyl-phosphate synthase (glutamine-hydrolyzing) (EC 6.3.5.5). Genes: carA (ED312_12825, A0A3N0EBC4)
  hydrogencarbonate + L-glutamine + 2 ATP + H2O = carbamoyl phosphate + L-glutamate + 2 ADP + phosphate + 2 H(+) [RHEA:18633]
  L-glutamine + H2O = L-glutamate + NH4(+) [RHEA:15889]

Sub-pathway: L-arginine from L-ornithine and carbamoyl phosphate
Step 3 of 3: argininosuccinate lyase (EC 4.3.2.1). Genes: argH (ED312_17475, A0A3N0E358)
  2-(N(omega)-L-arginino)succinate = fumarate + L-arginine [RHEA:24020]

Not placed at a step:
Member: N-succinylornithine carbamoyltransferase (EC 2.1.3.11). Genes: argF' (ED312_17460, A0A3N0E338)
  N(2)-succinyl-L-ornithine + carbamoyl phosphate = N(2)-succinyl-L-citrulline + phosphate + H(+) [RHEA:25884]
Other members. Genes: ED312_17440 (A0A3N0E373)

Pathway: L-arginine biosynthesis (amino-acid biosynthesis) in Sinomicrobium pectinilyticum.
